Ubiquinone biosynthesis in Shinella zoogloeoides

Class: Cofactor biosynthesis. Proteins placed by automatic annotation (unreviewed entries).

Member: 4-hydroxybenzoate polyprenyltransferase (EC 2.5.1.39). Genes: ubiA (GR156_05560, A0A6N8TF52)
  all-trans-octaprenyl diphosphate + 4-hydroxybenzoate = 4-hydroxy-3-(all-trans-octaprenyl)benzoate + diphosphate [RHEA:27782]
Member: 2-methoxy-6-polyprenyl-1,4-benzoquinol methylase (EC 2.1.1.201); demethylmenaquinone methyltransferase (EC 2.1.1.163). Genes: ubiE (GR156_13185, A0A6N8TGF0)
  a 2-methoxy-6-(all-trans-polyprenyl)benzene-1,4-diol + S-adenosyl-L-methionine = a 5-methoxy-2-methyl-3-(all-trans-polyprenyl)benzene-1,4-diol + S-adenosyl-L-homocysteine + H(+) [RHEA:28286]
  a 2-demethylmenaquinol + S-adenosyl-L-methionine = a menaquinol + S-adenosyl-L-homocysteine + H(+) [RHEA:42640]
Member: 3-demethylubiquinol 3-O-methyltransferase (EC 2.1.1.64); 2-polyprenyl-6-hydroxyphenol methylase (EC 2.1.1.222). Genes: ubiG (GR156_20835, A0A6N8TJB6)
  a 3-demethylubiquinol + S-adenosyl-L-methionine = a ubiquinol + S-adenosyl-L-homocysteine + H(+) [RHEA:44380]
  a 3-(all-trans-polyprenyl)benzene-1,2-diol + S-adenosyl-L-methionine = a 2-methoxy-6-(all-trans-polyprenyl)phenol + S-adenosyl-L-homocysteine + H(+) [RHEA:31411]
Other members. Genes: GR156_00240 (A0A6N8T973), ubiV (GR156_12715, A0A6N8TD39), ubiB (GR156_13190, A0A6N8TDC2), ubiU (GR156_12720, A0A6N8TJ93), GR156_16020 (A0A6N8TKQ8)
